A KEGG organism pathway
Organism: Pseudarthrobacter phenanthrenivorans (Prokaryotes > Bacteria > Actinomycetota > Pseudarthrobacter)
Genes are placed on KEGG's reference pathway by orthology. The organism may not use every step.

Genes
  Asphe3_04260: DNA end-binding protein Ku [K10979]
  Asphe3_04250: ATP-dependent DNA ligase LigD polymerase module;ATP-dependent DNA ligase LigD ligase module;ATP-dependent DNA ligase LigD phosphoesterase module [K01971; EC 6.5.1.1]

This pathway is Non-homologous end-joining - Pseudarthrobacter phenanthrenivorans.
KEGG pathway apn03450
Class: Genetic Information Processing > Replication and repair

Nonhomologous end joining (NHEJ) eliminates DNA double-strand breaks (DSBs) by direct ligation. NHEJ involves binding of the KU heterodimer to double-stranded DNA ends, recruitment of DNA-PKcs (MRX complex in yeast), processing of ends, and recruitment of the DNA ligase IV (LIG4)-XRCC4 complex, which brings about ligation. A recent study shows that bacteria accomplish NHEJ using just two proteins (Ku and DNA ligase), whereas eukaryotes require many factors. NHEJ repairs DSBs at all stages of the cell cycle, bringing about the ligation of two DNA DSBs without the need for sequence homology, and so is error-prone.
